Organism: Actinidia chinensis
Source: MapMan bin assignment (PLAZA 5.0)

Subunit alpha (3):
Actinidia19624, Actinidia29628, Actinidia36899

Subunit beta (1):
Actinidia31174

Accessory subunit (1):
Actinidia22902

MapMan bin: Vesicle trafficking > post-Golgi trafficking > vesicle tethering > RAB-GTPase membrane association > RAB-GTPase geranylgeranyltransferase (RGT) complex
Identifier: 22.3.4.4.1
Parent bin: Vesicle trafficking > post-Golgi trafficking > vesicle tethering > RAB-GTPase membrane association
Child terms with annotated genes: Vesicle trafficking > post-Golgi trafficking > vesicle tethering > RAB-GTPase membrane association > RAB-GTPase geranylgeranyltransferase (RGT) complex > subunit alpha (3); Vesicle trafficking > post-Golgi trafficking > vesicle tethering > RAB-GTPase membrane association > RAB-GTPase geranylgeranyltransferase (RGT) complex > subunit beta (1); Vesicle trafficking > post-Golgi trafficking > vesicle tethering > RAB-GTPase membrane association > RAB-GTPase geranylgeranyltransferase (RGT) complex > accessory subunit (1)
